L-ascorbate biosynthesis in Streptomyces vietnamensis

Class: Cofactor biosynthesis. Proteins placed by automatic annotation (unreviewed entries).

Other members. Genes: SVTN_28300 (A0A0B5IDI9)
